Fatty acid activation in Tetrasphaera japonica T1 X7
Subsystem of EMBL GEMs Tetrasphaera japonica T1 X7, a genome-scale metabolic model of Tetrasphaera japonica T1 X7. It holds 3 reactions and 6 genes.
The model file names no subsystems; reactions are grouped by the subsystem or pathway that their identifiers have in BiGG, VMH, KEGG or MetaCyc, so a group may be only a fragment of its pathway.

reaction | equation | compartment | EC | gene rule | PMID
FACOAL160: Fatty acid  CoA ligase  hexadecanoate | ATP + CoA + Hexadecanoate (n-C16:0) => AMP + Palmitoyl-CoA (n-C16:0CoA) + Diphosphate | cytosol | 6.2.1.3 | WP_048551620.1 or WP_048551785.1 or WP_048552286.1 or WP_048553076.1 or WP_048553094.1 or WP_048553867.1 | -
FACOAL161: Fatty acid  CoA ligase  hexadecenoate | ATP + CoA + Hexadecenoate (n-C16:1) => AMP + Hexadecenoyl-CoA (n-C16:1CoA) + Diphosphate | cytosol | - | WP_048551620.1 or WP_048551785.1 or WP_048553076.1 | -
FACOAL181: Fatty acid  CoA ligase  octadecenoate | ATP + CoA + Octadecenoate (n-C18:1) => AMP + Octadecenoyl-CoA (n-C18:1CoA) + Diphosphate | cytosol | - | WP_048551620.1 or WP_048551785.1 or WP_048553076.1 | -

Genes: WP_048551620.1, WP_048551785.1, WP_048552286.1, WP_048553076.1, WP_048553094.1, WP_048553867.1